NAD(+) biosynthesis in Klenkia taihuensis

Class: Cofactor biosynthesis. Proteins placed by automatic annotation (unreviewed entries).

Sub-pathway: iminoaspartate from L-aspartate (oxidase route)
Step 1 of 1: L-aspartate oxidase (EC 1.4.3.16). Genes: SAMN05661030_1969 (A0A1I1N5M8)
  L-aspartate + O2 = iminosuccinate + H2O2 [RHEA:25876]

Sub-pathway: nicotinate D-ribonucleotide from nicotinate
Step 1 of 1: nicotinate phosphoribosyltransferase (EC 6.3.4.21). Genes: SAMN05661030_3198 (A0A1I1S013)
  5-phospho-alpha-D-ribose 1-diphosphate + nicotinate + ATP + H2O = nicotinate beta-D-ribonucleotide + ADP + phosphate + diphosphate [RHEA:36163]

Sub-pathway: quinolinate from L-kynurenine
Step 2 of 3: kynureninase (EC 3.7.1.3). Genes: SAMN05661030_3300 (A0A1I1S868)
  L-kynurenine + H2O = anthranilate + L-alanine + H(+) [RHEA:16813]
  3-hydroxy-L-kynurenine + H2O = 3-hydroxyanthranilate + L-alanine + H(+) [RHEA:25143]

Sub-pathway: nicotinate D-ribonucleotide from quinolinate
Step 1 of 1: nicotinate-nucleotide diphosphorylase (carboxylating) (EC 2.4.2.19). Genes: SAMN05661030_1968 (A0A1I1N5I9)
  nicotinate beta-D-ribonucleotide + CO2 + diphosphate = quinolinate + 5-phospho-alpha-D-ribose 1-diphosphate + 2 H(+) [RHEA:12733]

Sub-pathway: deamido-NAD(+) from nicotinate D-ribonucleotide
Step 1 of 1: nicotinate-nucleotide adenylyltransferase (EC 2.7.7.18). Genes: nadD (SAMN05661030_3335, A0A1I1SB22)
  nicotinate beta-D-ribonucleotide + ATP + H(+) = deamido-NAD(+) + diphosphate [RHEA:22860]

Sub-pathway: NAD(+) from deamido-NAD(+) (L-Gln route)
Step 1 of 1: NAD(+) synthase (glutamine-hydrolyzing) (EC 6.3.5.1). Genes: nadE (SAMN05661030_2347, A0A1I1NZQ5)
  deamido-NAD(+) + L-glutamine + ATP + H2O = L-glutamate + AMP + diphosphate + NAD(+) + H(+) [RHEA:24384]

Not placed at a step:
Other members. Genes: SAMN05661030_3441 (A0A1I1SK04)
